Folate Metabolism in Bacillus cellulosilyticus DSM 2522
Subsystem of EMBL GEMs Bacillus cellulosilyticus DSM 2522, a genome-scale metabolic model of Bacillus cellulosilyticus DSM 2522. It holds 11 reactions and 7 genes.
The model file names no subsystems; reactions are grouped by the subsystem or pathway that their identifiers have in BiGG, VMH, KEGG or MetaCyc, so a group may be only a fragment of its pathway.

1. Dihydrofolate reductase
   7,8-Dihydrofolate + NADP+ <=> NADPH + Folate  (cytosol)
   Genes: WP_013489998.1

2. Glycolaldehyde dehydrogenase, EC 1.2.1.21
   Glycolaldehyde + H2O + NAD+ => Glycolate + 2 H+ + NADH  (cytosol)

3. 2-amino-4-hydroxy-6-hydroxymethyldihydropteridine diphosphokinase
   ATP + 2 Amino 4 hydroxy 6 hydroxymethyl 7 8 dihydropteridine => AMP + H+ + 2 Amino 4 hydroxy 6 hydroxymethyl 7 8 dihydropteridine diphosphate  (cytosol)
   Genes: WP_013486713.1

4. Dihydropteroate synthase, EC 2.5.1.15
   4-Aminobenzoate + 2 Amino 4 hydroxy 6 hydroxymethyl 7 8 dihydropteridine diphosphate => Dihydropteroate + Diphosphate  (cytosol)
   Genes: WP_013486711.1

5. Methylenetetrahydrofolate dehydrogenase (NADP), EC 1.5.1.5
   5,10-Methylenetetrahydrofolate + NADP+ <=> 5,10-Methenyltetrahydrofolate + NADPH  (cytosol)
   Genes: WP_013488314.1

6. Methenyltetrahydrofolate cyclohydrolase, EC 3.5.4.9
   H2O + 5,10-Methenyltetrahydrofolate <=> 10-Formyltetrahydrofolate + H+  (cytosol)
   Genes: WP_013488314.1

7. Formyltetrahydrofolate deformylase, EC 3.5.1.10
   10-Formyltetrahydrofolate + H2O => Formate + H+ + 5,6,7,8-Tetrahydrofolate  (cytosol)
   Genes: WP_013490341.1

8. Formate-tetrahydrofolate ligase, EC 6.3.4.3
   ATP + Formate + 5,6,7,8-Tetrahydrofolate => 10-Formyltetrahydrofolate + ADP + Phosphate  (cytosol)
   Genes: WP_013488436.1

9. Tetrahydrofolate aminomethyltransferase, EC 2.1.2.10
   H2O + 5,10-Methenyltetrahydrofolate => 5-Formyltetrahydrofolate + H+  (cytosol)

10. 5-Formyltetrahydrofolate, EC 2.1.2.5
   5-Formyltetrahydrofolate + L-Glutamate + H+ => 5,6,7,8-Tetrahydrofolate + N-Formyl-L-glutamate  (cytosol)

11. 5 10 methylenetetrahydrofolatereductase  NADPH, EC 1.5.1.20
   2 H+ + 5,10-Methylenetetrahydrofolate + NADPH => 5-Methyltetrahydrofolate + NADP+  (cytosol)
   Genes: WP_013489918.1